# Glycerophospholipid metabolism - Syntrophus aciditrophicus
KEGG pathway sat00564
Organism: Syntrophus aciditrophicus (Prokaryotes > Bacteria > Thermodesulfobacteriota > Syntrophus)
The steps and any description are KEGG's general ones. This genome's genes are matched to them by orthology.
Class: Metabolism > Lipid metabolism

## Phosphatidylethanolamine (PE) biosynthesis, PA => PS => PE (module M00093, complete in this genome)
1) Phosphatidate => CDP-diacylglycerol. CTP + Phosphatidate <=> Diphosphate + CDP-diacylglycerol (R01799, EC 2.7.7.41). Catalysed by phosphatidate cytidylyltransferase: SYN_00917.
2) CDP-diacylglycerol => Phosphatidylserine. CDP-diacylglycerol + L-Serine <=> CMP + Phosphatidylserine (R01800, EC 2.7.8.8). Catalysed by CDP-diacylglycerol---serine O-phosphatidyltransferase: SYN_00912.
3) Phosphatidylserine => Phosphatidylethanolamine. Phosphatidylserine <=> Phosphatidylethanolamine + CO2 (R02055, EC 4.1.1.65). Catalysed by phosphatidylserine decarboxylase: SYN_00913.

## Further reactions
sn-Glycerol 3-phosphate <=> Glycerone phosphate. sn-Glycerol 3-phosphate + NAD+ <=> Glycerone phosphate + NADH + H+ (R00842, EC 1.1.1.94). Catalysed by glycerol-3-phosphate dehydrogenase (NAD(P)+): SYN_01987.
1-Acyl-sn-glycerol 3-phosphate => Phosphatidate. Phosphatidate + CoA <=> 1-Acyl-sn-glycerol 3-phosphate + Acyl-CoA (R02241, EC 2.3.1.51). Catalysed by 1-acyl-sn-glycerol-3-phosphate acyltransferase: SYN_01275.
sn-Glycerol 3-phosphate <=> Glycerone phosphate. sn-Glycerol 3-phosphate + NADP+ <=> Glycerone phosphate + NADPH + H+ (R00844, EC 1.1.1.94). Catalysed by glycerol-3-phosphate dehydrogenase (NAD(P)+): SYN_01987.
sn-Glycerol 3-phosphate <=> Glycerone phosphate. sn-Glycerol 3-phosphate + FAD <=> Glycerone phosphate + FADH2 (R00848, EC 1.1.5.3). Catalysed by glycerol-3-phosphate dehydrogenase: SYN_02446.
CDP-diacylglycerol => Phosphatidylglycerophosphate. CDP-diacylglycerol + sn-Glycerol 3-phosphate <=> CMP + Phosphatidylglycerophosphate (R01801, EC 2.7.8.5). Catalysed by CDP-diacylglycerol---glycerol-3-phosphate 3-phosphatidyltransferase: SYN_02166.
Phosphatidylglycerophosphate => Phosphatidylglycerol. Phosphatidylglycerophosphate + H2O <=> Phosphatidylglycerol + Orthophosphate (R02029, EC 3.1.3.27). Catalysed by phosphatidylglycerophosphatase A: SYN_02031.
CDP-diacylglycerol + Phosphatidylglycerol => Cardiolipin. Phosphatidylglycerol + CDP-diacylglycerol <=> Cardiolipin + CMP (R02030, EC 2.7.8.41). Catalysed by cardiolipin synthase (CMP-forming): SYN_01716.
Phosphatidylglycerol => Cardiolipin. 2 Phosphatidylglycerol <=> Cardiolipin + Glycerol (R07390, EC 2.7.8.-). Catalysed by cardiolipin synthase A/B: SYN_02342.

## Compounds on the reference map, across all species
Acyl-CoA; L-Serine; Acetaldehyde; sn-Glycerol 3-phosphate; Glycerone phosphate; Choline; Phosphatidylcholine; Ethanolamine; CDP-diacylglycerol; CDP-choline; Phosphatidylglycerol; Ethanolamine phosphate; Phosphatidylethanolamine; Phosphatidate; CDP-glycerol; CDP-ethanolamine; Choline phosphate; sn-Glycerol 1-phosphate; 1,2-Diacyl-sn-glycerol; sn-Glycero-3-phosphocholine; 1-Acyl-sn-glycerol 3-phosphate; 1-Phosphatidyl-D-myo-inositol; N-Methylethanolamine phosphate; sn-Glycero-3-phosphoethanolamine; Phosphatidyl-N-methylethanolamine; Acetylcholine; Phosphatidylserine; Acylglycerone phosphate; 1-Acylglycerophosphoinositol; L-Serine-phosphoethanolamine; Phosphatidylglycerophosphate; 2-Acyl-sn-glycerol 3-phosphate; 1-Acyl-sn-glycero-3-phosphocholine; 2-Acyl-sn-glycero-3-phosphocholine; Phosphatidyl-N-dimethylethanolamine; 1-Acyl-sn-glycero-3-phosphoethanolamine; 3-(O-Geranylgeranyl)-sn-glycerol 1-phosphate; 2,3-Bis-(O-geranylgeranyl)-sn-glycerol 1-phosphate; 2-Acyl-sn-glycero-3-phosphoethanolamine; 2-Acyl-sn-glycero-3-phosphoserine; Aminoacyl-phosphatidylglycerol; Cardiolipin; Triethanolamine; Diethanolamine; Phosphodimethylethanolamine; CDP-2,3-bis-(O-geranylgeranyl)-sn-glycerol; 1-Acyl-sn-glycero-3-phosphoserine; 1-Acyl-sn-glycero-3-phosphoglycerol; Monolysocardiolipin; Diacylglycerylhomoserine; Diacylglyceryl-N,N,N-trimethylhomoserine; 2,3-Bis-(O-geranylgeranyl)-sn-glycero-1-phospho-L-serine; 2,3-Bis-(O-phytanyl)-sn-glycerol 1-phosphate; Heptaprenylglyceryl phosphate; Heptaprenylglycerol; Diacetylheptaprenylglycerol

## Modules complete in this genome
Phosphatidylethanolamine (PE) biosynthesis, PA => PS => PE (M00093)

## Related pathways
Glycolysis / Gluconeogenesis; Glycine, serine and threonine metabolism; Glycerolipid metabolism; Inositol phosphate metabolism; Pyruvate metabolism
